Organism: Mus musculus
Source: Rat Genome Database disease ontology annotations
Evidence codes: ISO sequence orthology

Genes annotated directly (7):
- Dnm1l (dynamin 1-like): ISO PMID:23517027
- Fis1 (fission, mitochondrial 1): ISO PMID:23517027
- Gucy1a1 (guanylate cyclase 1, soluble, alpha 1): ISO from CTD PMID:25373139
- Hmox1 (heme oxygenase 1): ISO PMID:21296072
- Hspa1a (heat shock protein family A (Hsp70) member 1A): susceptibility, ISO PMID:19351530
- Hspa1b (heat shock protein family A (Hsp70) member 1B): susceptibility, ISO PMID:19351530
- Mfn2 (mitofusin 2): ISO PMID:23517027

Disease: Pulmonary Edema of Mountaineers
Identifier: DOID:9005526
Synonyms: HAPE; high altitude pulmonary edema; High altitude pulmonary hypertension
Parent terms: is a pulmonary edema; is a pulmonary hypertension; is a Altitude Sickness
